Organism: Pachycephala philippinensis. Proteins placed by automatic annotation (unreviewed entries).

Member: protein xylosyltransferase (EC 2.4.2.26). Genes: Xylt2 (PACPHI_R03005, A0A7K9P9L4), Xylt1 (PACPHI_R12748, A0A7K9PMT7)
  L-seryl-[protein] + UDP-alpha-D-xylose = 3-O-(beta-D-xylosyl)-L-seryl-[protein] + UDP + H(+) [RHEA:50192]

Pathway: chondroitin sulfate biosynthesis (glycan metabolism) in Pachycephala philippinensis.
